Organism: Leeuwenhoekiella nanhaiensis. Proteins placed by automatic annotation (unreviewed entries).

Sub-pathway: chorismate from D-erythrose 4-phosphate and phosphoenolpyruvate
Step 3 of 7: 3-dehydroquinate dehydratase (EC 4.2.1.10). Genes: aroQ (CJ305_13005, A0A2G1VPQ3)
  3-dehydroquinate = 3-dehydroshikimate + H2O [RHEA:21096]
Step 5 of 7: shikimate kinase (EC 2.7.1.71). Genes: aroK (CJ305_10270, A0A2G1VRT5)
  shikimate + ATP = 3-phosphoshikimate + ADP + H(+) [RHEA:13121]
Step 6 of 7: 3-phosphoshikimate 1-carboxyvinyltransferase (EC 2.5.1.19). Genes: aroA (CJ305_03210, A0A2G1VWY2)
  3-phosphoshikimate + phosphoenolpyruvate = 5-O-(1-carboxyvinyl)-3-phosphoshikimate + phosphate [RHEA:21256]
Step 7 of 7: chorismate synthase (EC 4.2.3.5). Genes: aroC (CJ305_11160, A0A2G1VRA8)
  5-O-(1-carboxyvinyl)-3-phosphoshikimate = chorismate + phosphate [RHEA:21020]

Pathway: chorismate biosynthesis (metabolic intermediate biosynthesis) in Leeuwenhoekiella nanhaiensis.
